Pathway: Carbon fixation in photosynthetic organisms - Levilactobacillus namurensis
KEGG pathway lna00710
Organism: Levilactobacillus namurensis (Prokaryotes > Bacteria > Bacilli > Levilactobacillus)
Genes are placed on KEGG's reference pathway by orthology. The organism may not use every step.
Class: Metabolism > Energy metabolism

[Reductive pentose phosphate cycle (Calvin cycle) (module M00165, partly present)]
1. CO2 + D-Ribulose 1,5-bisphosphate => 3-Phospho-D-glycerate. Reaction R00024. No gene is listed for this step.
2. 3-Phospho-D-glycerate => 3-Phospho-D-glyceroyl phosphate. ATP + 3-Phospho-D-glycerate <=> ADP + 3-Phospho-D-glyceroyl phosphate (R01512, EC 2.7.2.3). Catalysed by phosphoglycerate kinase: RIN67_09715.
3. 3-Phospho-D-glyceroyl phosphate => D-Glyceraldehyde 3-phosphate. D-Glyceraldehyde 3-phosphate + Orthophosphate + NAD+ <=> 3-Phospho-D-glyceroyl phosphate + NADH + H+ (R01061, EC 1.2.1.12). Catalysed by glyceraldehyde 3-phosphate dehydrogenase (phosphorylating): gap (RIN67_09720).
4. D-Glyceraldehyde 3-phosphate <=> Glycerone phosphate (R01015, EC 5.3.1.1). Catalysed by triosephosphate isomerase (TIM): tpiA (RIN67_09700).
5. D-Glyceraldehyde 3-phosphate + Glycerone phosphate => D-Fructose 1,6-bisphosphate. Reaction R01068. No gene is listed for this step.
6. D-Fructose 1,6-bisphosphate => D-Fructose 6-phosphate. Reaction R00762. No gene is listed for this step.
7. D-Fructose 6-phosphate + D-Glyceraldehyde 3-phosphate <=> D-Erythrose 4-phosphate + D-Xylulose 5-phosphate (R01067, EC 2.2.1.1). Catalysed by transketolase: tkt (RIN67_07820), tkt (RIN67_12395).
8. D-Erythrose 4-phosphate + Glycerone phosphate => Sedoheptulose 1,7-bisphosphate. Reaction R01829. No gene is listed for this step.
9. From the product of step 7: D-Erythrose 4-phosphate + D-Fructose 6-phosphate => Sedoheptulose 7-phosphate + D-Glyceraldehyde 3-phosphate. Sedoheptulose 7-phosphate + D-Glyceraldehyde 3-phosphate <=> D-Erythrose 4-phosphate + D-Fructose 6-phosphate (R08575, EC 2.2.1.2). Catalysed by transaldolase: RIN67_06995.
10. From the product of step 8: Sedoheptulose 1,7-bisphosphate => Sedoheptulose 7-phosphate. Reaction R01845. No gene is listed for this step.
11. Sedoheptulose 7-phosphate + D-Glyceraldehyde 3-phosphate <=> D-Ribose 5-phosphate + D-Xylulose 5-phosphate (R01641, EC 2.2.1.1). Catalysed by transketolase: tkt.
12. D-Ribose 5-phosphate <=> D-Ribulose 5-phosphate (R01056, EC 5.3.1.6). Catalysed by ribose 5-phosphate isomerase A: rpiA (RIN67_10210), rpiA (RIN67_12380).
13. From the product of step 11: D-Xylulose 5-phosphate => D-Ribulose 5-phosphate. D-Ribulose 5-phosphate <=> D-Xylulose 5-phosphate (R01529, EC 5.1.3.1). Catalysed by ribulose-phosphate 3-epimerase: rpe (RIN67_05860).
14. D-Ribulose 5-phosphate => D-Ribulose 1,5-bisphosphate. Reaction R01523. No gene is listed for this step.
